# Amino acid metabolism > degradation > cysteine > mercaptopyruvate sulfurtransferase

Organism: Zostera marina
Source: MapMan bin assignment (PLAZA 5.0)

Genes assigned to this bin (3):
- Zosma01g15310
- Zosma02g23650
- Zosma05g19670

Identifier: 4.2.6.1
Parent bin: Amino acid metabolism > degradation > cysteine
